Organism: Onchocerca ochengi. Proteins placed by automatic annotation (unreviewed entries).

Member: 2-methoxy-6-polyprenyl-1,4-benzoquinol methylase (EC 2.1.1.201). Genes: NOO_LOCUS5269 (A0A182EB39)
  a 2-methoxy-6-(all-trans-polyprenyl)benzene-1,4-diol + S-adenosyl-L-methionine = a 5-methoxy-2-methyl-3-(all-trans-polyprenyl)benzene-1,4-diol + S-adenosyl-L-homocysteine + H(+) [RHEA:28286]
Member: 3-demethylubiquinol 3-O-methyltransferase (EC 2.1.1.64); polyprenyldihydroxybenzoate methyltransferase (EC 2.1.1.114). Genes: NOO_LOCUS3215 (A0A182E5D7)
  a 3-demethylubiquinol + S-adenosyl-L-methionine = a ubiquinol + S-adenosyl-L-homocysteine + H(+) [RHEA:44380]
  a 3-demethylubiquinone + S-adenosyl-L-methionine = a ubiquinone + S-adenosyl-L-homocysteine [RHEA:81215]
  a 3,4-dihydroxy-5-(all-trans-polyprenyl)benzoate + S-adenosyl-L-methionine = a 4-hydroxy-3-methoxy-5-(all-trans-polyprenyl)benzoate + S-adenosyl-L-homocysteine + H(+) [RHEA:44452]
Member: 4-hydroxybenzoate polyprenyltransferase (EC 2.5.1.39). Genes: NOO_LOCUS791 (A0A182DYP0)
  an all-trans-polyprenyl diphosphate + 4-hydroxybenzoate = a 4-hydroxy-3-(all-trans-polyprenyl)benzoate + diphosphate [RHEA:44504]
  all-trans-decaprenyl diphosphate + 4-hydroxybenzoate = 4-hydroxy-3-(all-trans-decaprenyl)benzoate + diphosphate [RHEA:44564]
  all-trans-nonaprenyl diphosphate + 4-hydroxybenzoate = 4-hydroxy-3-(all-trans-nonaprenyl)benzoate + diphosphate [RHEA:17709]
Member: 4-hydroxy-3-methoxy-5-polyprenylbenzoate decarboxylase (EC 4.1.1.130). Genes: NOO_LOCUS1327 (A0A182E056)
  a 4-hydroxy-3-methoxy-5-(all-trans-polyprenyl)benzoate + H(+) = a 2-methoxy-6-(all-trans-polyprenyl)phenol + CO2 [RHEA:81179]
Member: 4-hydroxy-3-polyprenylbenzoate 5-hydroxylase (EC 1.14.15.45); 2-methoxy-6-polyprenylphenol 4-hydroxylase (EC 1.14.15.46). Genes: NOO_LOCUS9016 (A0A182ELM6)
  a 4-hydroxy-3-(all-trans-polyprenyl)benzoate + 2 reduced [2Fe-2S]-[ferredoxin] + O2 + 2 H(+) = a 3,4-dihydroxy-5-(all-trans-polyprenyl)benzoate + 2 oxidized [2Fe-2S]-[ferredoxin] + H2O [RHEA:81195]
  a 2-methoxy-6-(all-trans-polyprenyl)phenol + 2 reduced [2Fe-2S]-[ferredoxin] + O2 + 2 H(+) = a 2-methoxy-6-(all-trans-polyprenyl)benzene-1,4-diol + 2 oxidized [2Fe-2S]-[ferredoxin] + H2O [RHEA:81183]

Pathway: ubiquinone biosynthesis (cofactor biosynthesis) in Onchocerca ochengi.
